Butanoate metabolism in Ileibacterium massiliense Marseille P3115
Subsystem of EMBL GEMs Ileibacterium massiliense Marseille P3115, a genome-scale metabolic model of Ileibacterium massiliense Marseille P3115. It holds 3 reactions and 3 genes.
The model file names no subsystems; reactions are grouped by the subsystem or pathway that their identifiers have in BiGG, VMH, KEGG or MetaCyc, so a group may be only a fragment of its pathway.

- ATP + Butyrate (n-C4:0) -> ADP + Butanoyl phosphate in the cytosol. Butyrate kinase (EC 2.7.2.7), encoded by WP_071132444.1 or WP_071132802.1 or WP_071133050.1.
- Butanoyl-CoA + Phosphate <-> CoA + Butanoyl phosphate in the cytosol. Phosphate butyryltransferase (EC 2.3.1.19), no gene assigned.
- CO2 + H2O <-> H+ + Bicarbonate in the cytosol. HCO3 equilibration reaction (EC 4.2.1.1), spontaneous (no gene).

Genes: WP_071132444.1, WP_071132802.1, WP_071133050.1